One subsystem of EMBL GEMs Croceitalea dokdonensis DOKDO 023, a genome-scale metabolic model of Croceitalea dokdonensis DOKDO 023: 6 reactions and 4 genes.
The model file names no subsystems; reactions are grouped by the subsystem or pathway that their identifiers have in BiGG, VMH, KEGG or MetaCyc, so a group may be only a fragment of its pathway.

- 3-(4-Hydroxyphenyl)pyruvate + O2 => CO2 + Homogentisate in the cytosol. 4 Hydroxyphenylpyruvateoxygen oxidoreductase (EC 1.13.11.27), encoded by WP_054559803.1.
- O2 + Homogentisate => H+ + 4 Maleylacetoacetate in the cytosol. Homogentisateoxygen 1 2 oxidoreductase  decyclizing (EC 1.13.11.5), encoded by WP_054559631.1.
- 4 Maleylacetoacetate => 4 Fumarylacetoacetate in the cytosol. Maleylacetoacetate isomerase (EC 5.2.1.2), no gene assigned.
- H2O + 4 Fumarylacetoacetate => Acetoacetate + Fumarate + H+ in the cytosol. Fumarylacetoacetase (EC 3.7.1.2), encoded by WP_054559630.1.
- H2O + NAD+ + 2-Hydroxy-5-carboxymethylmuconate-Semialdehyde => 2 H+ + NADH + 5-Carboxymethyl-2-hydroxymuconate in the cytosol. 4 carboxy 2 hydroxymuconate 6 semialdehyde dehydrogenase (EC 1.2.1.60), no gene assigned.
- 2-Hydroxyhepta-2-4-dienedioate <=> 2-Oxohept-3-ene-1,7-dioate in the cytosol. 2-hydroxyhepta-2,4-diene-1,7-dioate isomerase, encoded by WP_054559198.1.

Genes: WP_054559803.1, WP_054559630.1, WP_054559631.1, WP_054559198.1

Subsystem: Tyrosine metabolism